# PreQ0 Metabolism (SMP0464433, PW497630)

Organism: Tannerella forsythia
Category: Metabolite Pathway / Metabolic
Propagated by homology from SMP0001907

## Description
PreQ0 or 7-cyano-7-carbaguanine is biosynthesized by degrading GTP. GTP first interacts with water through a GTP cyclohydrolase resulting in the release of a formate, a hydrogen ion and a 7,8-dihydroneopterin 3'-triphosphate. The latter compound then interacts with water through a 6-carboxy-5,6,7,8-tetrahydropterin synthase resulting in a acetaldehyde, triphosphate, 2 hydrogen ion and 6-carboxy-5,6,7,8-tetrahydropterin. The latter compound then reacts spontaneously with a hydrogen ion resulting in the release of a ammonium molecule and a 7-carboxy-7-deazaguanine. This compound then interacts with ATP and ammonium through 7-cyano-7-deazaguanine synthase resulting in the release of water, phosphate, ADP, hydrogen ion and a 7-cyano-7-carbaguanine. The degradation of 7-cyano-7-deazaguanine can lead to produce a preQ1 or a queuine by reacting with 3 hydrogen ions and 2 NADPH through a 7-cyano-7-deazaguanine reductase. PreQ1 then interacts with a guanine 34 in tRNA through a tRNA-guanine transglycosylase resulting in a release of a guanine and a 7-aminomethyl-7-deazaguanosine 34 in tRNA. This nucleic acid then interacts with SAM through a S-adenosylmethionine tRNA ribosyltransferase-isomerase resulting in a release of a hydrogen ion, L-methionine, adenine and an epoxyqueuosine

## Proteins
GTP cyclohydrolase 1; 7-cyano-7-deazaguanine synthase; NADPH-dependent 7-cyano-7-deazaguanine reductase; Queuine tRNA-ribosyltransferase; S-adenosylmethionine:tRNA ribosyltransferase-isomerase

## Genes in the diagram
folE, queC, queF, tgt, queA

## Compounds and other labels in the diagram
6-Carboxy-5,6,7,8-tetrahydropterin; 7,8-dihydroneopterin 3'-triphosphate; 7-Aminomethyl-7-carbaguanine; 7-Aminomethyl-7-deazaguanosine; 7-aminomethyl-7-deazaguanosine34 in tRNA; 7-Cyano-7-carbaguanine; 7-Deaza-7-carboxyguanine; Acetaldehyde; Adenine; Adenosine diphosphate; Adenosine triphosphate; Ammonium; epoxyqueuosine; Formic acid; Guanine; Guanosine triphosphate; Hydrogen Ion; L-Methionine; NADP; NADPH; Phosphate; Queuine; S-Adenosylmethionine; Triphosphate; tRNA guanine; Water; Zinc (II) ion

## Reactions among these elements
1. 6-Carboxy-5,6,7,8-tetrahydropterin + Hydrogen Ion => 7-Deaza-7-carboxyguanine + Ammonium
2. 7-Deaza-7-carboxyguanine + Adenosine triphosphate + Ammonium => Water + Phosphate + Adenosine diphosphate + Hydrogen Ion + 7-Cyano-7-carbaguanine; enzyme: 7-cyano-7-deazaguanine synthase
3. 7-Aminomethyl-7-carbaguanine <=> 7-Aminomethyl-7-deazaguanosine
4. 7-aminomethyl-7-deazaguanosine34 in tRNA + S-Adenosylmethionine => Hydrogen Ion + L-Methionine + Adenine + epoxyqueuosine; enzyme: S-adenosylmethionine:tRNA ribosyltransferase-isomerase